Organism: Natronoglycomyces albus. Proteins placed by automatic annotation (unreviewed entries).

Sub-pathway: 2-amino-4-hydroxy-6-hydroxymethyl-7,8-dihydropteridine diphosphate from 7,8-dihydroneopterin triphosphate
Step 3 of 4: dihydroneopterin aldolase (EC 4.1.2.25). Genes: folB (JQS30_01595, A0A895XQK0)
  7,8-dihydroneopterin = 6-hydroxymethyl-7,8-dihydropterin + glycolaldehyde [RHEA:10540]
Step 4 of 4: 2-amino-4-hydroxy-6-hydroxymethyldihydropteridine diphosphokinase (EC 2.7.6.3). Genes: folK (JQS30_01600, A0A895XTS3)
  6-hydroxymethyl-7,8-dihydropterin + ATP = (7,8-dihydropterin-6-yl)methyl diphosphate + AMP + H(+) [RHEA:11412]

Sub-pathway: 7,8-dihydrofolate from 2-amino-4-hydroxy-6-hydroxymethyl-7,8-dihydropteridine diphosphate and 4-aminobenzoate
Step 1 of 2: dihydropteroate synthase (EC 2.5.1.15). Genes: folP (JQS30_01270, A0A895XPB4)
  (7,8-dihydropterin-6-yl)methyl diphosphate + 4-aminobenzoate = 7,8-dihydropteroate + diphosphate [RHEA:19949]

Not placed at a step:
Other members. Genes: folP (JQS30_12535, A0A895XM23)

Pathway: tetrahydrofolate biosynthesis (cofactor biosynthesis) in Natronoglycomyces albus.
